Organism: Silicimonas algicola. Proteins placed by automatic annotation (unreviewed entries).

Sub-pathway: AMP from ADP
Step 1 of 1: adenylate kinase (EC 2.7.4.3). Genes: adk (C8D95_10928, A0A316G2Q8)
  AMP + ATP = 2 ADP [RHEA:12973]

Sub-pathway: AMP from adenine
Step 1 of 1: adenine phosphoribosyltransferase (EC 2.4.2.7). Genes: apt (C8D95_109136, A0A316G2L4)
  AMP + diphosphate = 5-phospho-alpha-D-ribose 1-diphosphate + adenine [RHEA:16609]

Pathway: AMP biosynthesis via salvage pathway (purine metabolism) in Silicimonas algicola.
